16bestgem Pythium ultimum: aerobic respiration II (cytochrome c) (yeast)
Organism: Globisporangium ultimum
4 reactions and 42 genes.

- a ubiquinol [cytosol] + 2 an oxidized c-type cytochrome [extracellular] -> 2 H+ [extracellular] + a ubiquinone [cytosol] + 2 a reduced c-type cytochrome [extracellular]. 1.10.2.2-RXN, encoded by (PYU1_T008123) or (PYU1_T004882) or (PYU1_T006004) or (PYU1_T001210) or (PYU1_T013231) or (PYU1_T001854) or (PYU1_T007564) or (PYU1_T005779 and PYU1_T001211).
- 8 H+ [cytosol] + dioxygen [cytosol] + 4 a reduced c-type cytochrome [extracellular] -> 4 H+ [extracellular] + 2 H2O [cytosol] + 4 an oxidized c-type cytochrome [extracellular]. cytochrome-c oxidase, encoded by (PYU1_T014952 and PYU1_T014954) or (PYU1_T001670) or (PYU1_T000680) or (PYU1_T004297 and PYU1_T009411) or (PYU1_T014101) or (PYU1_T004297) or (PYU1_T009411).
- a ubiquinone + NADH + H+ -> a ubiquinol + NAD+ in the cytosol. NADH dehydrogenase (ubiquinone), encoded by (PYU1_T002403) or (PYU1_T008307) or (PYU1_T014277) or (PYU1_T008122) or (PYU1_T011492) or (PYU1_T013239) or (PYU1_T010157) or (PYU1_T000986) or (PYU1_T008033) or (PYU1_T009174) or (PYU1_T007995) or (PYU1_T008036) or (PYU1_T000690) or (PYU1_T010288) or (PYU1_T007896) or (PYU1_T000223 and PYU1_T000222) or (PYU1_T000691) or (PYU1_T006011).
- a ubiquinone + succinate -> a ubiquinol + fumarate in the cytosol. succinate dehydrogenase (ubiquinone), encoded by (PYU1_T008824 and PYU1_T008823) or (PYU1_T005086) or (PYU1_T003423) or (PYU1_T002824) or (PYU1_T003343) or (PYU1_T009274).

Genes: PYU1_T008123, PYU1_T004882, PYU1_T006004, PYU1_T001210, PYU1_T013231, PYU1_T001854, PYU1_T007564, PYU1_T005779, PYU1_T001211, PYU1_T014952, PYU1_T014954, PYU1_T001670, PYU1_T000680, PYU1_T004297, PYU1_T009411, PYU1_T014101, PYU1_T002403, PYU1_T008307, PYU1_T014277, PYU1_T008122, PYU1_T011492, PYU1_T013239, PYU1_T010157, PYU1_T000986, PYU1_T008033, PYU1_T009174, PYU1_T007995, PYU1_T008036, PYU1_T000690, PYU1_T010288, PYU1_T007896, PYU1_T000223, PYU1_T000222, PYU1_T000691, PYU1_T006011, PYU1_T008824, PYU1_T008823, PYU1_T005086, PYU1_T003423, PYU1_T002824, PYU1_T003343, PYU1_T009274